Organism: Neisseria brasiliensis. Proteins placed by automatic annotation (unreviewed entries).

Sub-pathway: L-homoserine from L-aspartate
Step 1 of 3: aspartate kinase (EC 2.7.2.4). Genes: GJU80_09865 (A0A5Q3RVK4)
  L-aspartate + ATP = 4-phospho-L-aspartate + ADP [RHEA:23776]
Step 2 of 3: aspartate-semialdehyde dehydrogenase (EC 1.2.1.11). Genes: asd (GJU80_04500, A0A7X2GXR1)
  L-aspartate 4-semialdehyde + phosphate + NADP(+) = 4-phospho-L-aspartate + NADPH + H(+) [RHEA:24284]

Sub-pathway: L-methionine from L-homocysteine (MetE route)
Step 1 of 1: 5-methyltetrahydropteroyltriglutamate--homocysteine S-methyltransferase (EC 2.1.1.14). Genes: metE (GJU80_10630, A0A7X2GZP0)
  5-methyltetrahydropteroyltri-L-glutamate + L-homocysteine = tetrahydropteroyltri-L-glutamate + L-methionine [RHEA:21196]

Sub-pathway: O-succinyl-L-homoserine from L-homoserine
Step 1 of 1: homoserine O-succinyltransferase (EC 2.3.1.46). Genes: metXS (GJU80_00385, A0A7X2GW15)
  L-homoserine + succinyl-CoA = O-succinyl-L-homoserine + CoA [RHEA:22008]

Not placed at a step:
Other members. Genes: GJU80_11550 (A0A7X2H076)

Pathway: L-methionine biosynthesis via de novo pathway (amino-acid biosynthesis) in Neisseria brasiliensis.
